# Vesicle trafficking > post-Golgi trafficking > vacuolar protein sorting > regulatory factor (COV1)

Organism: Brassica rapa
Source: MapMan bin assignment (PLAZA 5.0)

Genes assigned to this bin (5):
- BraA06t26251Z
- BraA07t27852Z
- BraA08t32654Z
- BraA03t13516Z
- BraA07t28556Z

Identifier: 22.3.3.3
Parent bin: Vesicle trafficking > post-Golgi trafficking > vacuolar protein sorting
